# HLA-A
Organism: Pan troglodytes

Ligands in cell-cell communication lists:
- CD8A: listed by ConnectomeDB2025; inferred from the human pair; PMID 8320133